Organism: Physcomitrium patens
Source: MapMan bin assignment (MapMan 3, cosmoss V1.6)

SPS (2):
Pp1s131_107V6.1, Pp1s66_227V6.1

SPP (8):
Pp1s162_86V6.4, Pp1s150_86V6.1, Pp1s162_86V6.3, Pp1s292_3V6.1, Pp1s58_240V6.1, Pp1s162_86V6.5, Pp1s162_86V6.2, Pp1s162_86V6.1

FBPase (3):
Pp1s1_300V6.1, Pp1s385_43V6.1, Pp1s1_300V6.2

MapMan bin: major CHO metabolism > synthesis > sucrose
Identifier: 2.1.1
Parent bin: major CHO metabolism > synthesis
Child terms with annotated genes: major CHO metabolism > synthesis > sucrose > SPS (2); major CHO metabolism > synthesis > sucrose > SPP (8); major CHO metabolism > synthesis > sucrose > FBPase (3)
